A KEGG organism pathway
Organism: Corynebacterium glutamicum ATCC 13032 (Bielefeld) (Prokaryotes > Bacteria > Actinomycetota > Corynebacterium)
Projected from a reference pathway through KEGG orthologs, so not all of it need apply to this organism.

Interactions and regulation (reference wiring, genes placed by orthology):
pduO activates Cob(II)alamin by binding.
Cobamide coenzyme activates mcmB/mcmA.
Cobamide coenzyme binds cg1724 [MMAA].
cg1724 [MMAA] binds mcmB/mcmA.

Genes:
pduO (cg2830): ADENOSYLCOBALAMIN-DEPENDENT DIOL DEHYDRATASE GAMMA [K00798; EC 2.5.1.17]
cg1724: putative protein kinase ArgK or related GTPase of G3E family [K07588; EC 3.6.5.-]
mcmB (cg1725): METHYLMALONYL-COA MUTASE LARGE SUBUNIT [K01847; EC 5.4.99.2]
mcmA (cg1726): METHYLMALONYL-COA MUTASE SMALL SUBUNIT [K01847; EC 5.4.99.2]
metH (cg1701): Homocysteine Methyltransferase [K00548; EC 2.1.1.13]

This pathway is Cobalamin transport and metabolism - Corynebacterium glutamicum ATCC 13032 (Bielefeld).
KEGG pathway cgb04980
Class: Organismal Systems > Digestive system
